# Oxidative phosphorylation - Mycoplasmopsis edwardii
KEGG pathway medw00190
Organism: Mycoplasmopsis edwardii (Prokaryotes > Bacteria > Mycoplasmatota > Mycoplasmopsis)
The steps and any description are KEGG's general ones. This genome's genes are matched to them by orthology.
Class: Metabolism > Energy metabolism

Genes
* mldB1_3 (NCTC10132_01206): ABC-type multidrug/protein/lipid transport system ATPase component [K02257; EC 2.5.1.141]
* atpA_1 (NCTC10132_00938): ATP synthase F0F1 subunit alpha [K02111; EC 7.1.2.2, 7.2.2.1]
* atpD-2 (NCTC10132_00937): ATP synthase F1 subunit beta [K02112; EC 7.1.2.2, 7.2.2.1]
* MCYN0315 (NCTC10132_00990): ATP synthase subunit beta [K02112; EC 7.1.2.2, 7.2.2.1]
* MCYN0314 (NCTC10132_00991): ATP synthase gamma chain [K02115]
* atpC (NCTC10132_00989): ATP synthase epsilon chain [K02114]
* MCYN0311 (NCTC10132_00995): ATP synthase subunit b [K02109]
* MCYN0310 (NCTC10132_00996): ATP synthase subunit c [K02110]
* atpA_2 (NCTC10132_00992): ATP synthase F0F1 subunit alpha [K02132]
